Glutathione metabolism in Poseidonocella pacifica

Class: Sulfur metabolism. Proteins placed by automatic annotation (unreviewed entries).

Member: gamma-glutamyltransferase (EC 2.3.2.2); glutathione gamma-glutamate hydrolase (EC 3.4.19.13). Genes: SAMN05421688_1054 (A0A1I0VY72)
  an N-terminal (5-L-glutamyl)-[peptide] + an alpha-amino acid = 5-L-glutamyl amino acid + an N-terminal L-alpha-aminoacyl-[peptide] [RHEA:23904]
  glutathione + H2O = L-cysteinylglycine + L-glutamate [RHEA:28807]
  an S-substituted glutathione + H2O = an S-substituted L-cysteinylglycine + L-glutamate [RHEA:59468]
